# Homologous recombination - Magallana gigas (Pacific oyster)
KEGG pathway crg03440
Organism: Magallana gigas (Pacific oyster) (Eukaryotes > Animals > other Protostomes > Mollusks)
Projected from a reference pathway through KEGG orthologs, so not all of it need apply to this organism.
Class: Genetic Information Processing > Replication and repair

Homologous recombination (HR) is essential for the accurate repair of DNA double-strand breaks (DSBs), potentially lethal lesions. HR takes place in the late S-G2 phase of the cell cycle and involves the generation of a single-stranded region of DNA, followed by strand invasion, formation of a Holliday junction, DNA synthesis using the intact strand as a template, branch migration and resolution. It is investigated that RecA/Rad51 family proteins play a central role. The breast cancer susceptibility protein Brca2 and the RecQ helicase BLM (Bloom syndrome mutated) are tumor suppressors that maintain genome integrity, at least in part, through HR.

Interactions and regulation (reference wiring, genes placed by orthology):
* 105348735 [RAD50] binds 105348988 [MRE11]/117684366 [MRE11] and 105323223 [RBBP8].
* 105348735 [RAD50] is linked to 105327116 [NBN] (relation type not given).
* 105323223 [RBBP8] binds 105348988 [MRE11]/117684366 [MRE11].
* 105336236 [BRIP1] binds 105336157 [TOPBP1].
* 105326152 [BABAM] binds 105331437 [BRE], 105335265 [BRCC3] and 105344222 [FAM175A].
* 105342691 [SYCP3] inhibits 105327701 [BRCA2].
* 105327701 [BRCA2] binds 105322792 [SHFM1]/117683313 [SHFM1].

Genes:
* 105328565: polyribonucleotide nucleotidyltransferase 1, mitochondrial [K00962; EC 2.7.7.8]
* 105346130: cyclin-dependent kinase 1 [K02087; EC 2.7.11.22, 2.7.11.23]
* 117684297: cyclin-dependent kinase 1-like [K02087; EC 2.7.11.22, 2.7.11.23]
* 105325500: cyclin-dependent kinase 2 [K02206; EC 2.7.11.22]
* 117680997: cyclin-dependent kinase 2-like [K02206; EC 2.7.11.22]
* 105345205: DNA replication licensing factor mcm5 [K02209; EC 5.6.2.3]
* 105339341: DNA replication licensing factor mcm7 [K02210; EC 5.6.2.3]
* 136273594: DNA replication licensing factor MCM4 [K02212; EC 5.6.2.3]
* 105344353: serine/threonine-protein kinase Chk1 [K02216; EC 2.7.11.1]
* 105322395: DNA polymerase delta catalytic subunit [K02327; EC 2.7.7.7]
* 105320389: DNA polymerase delta subunit 2 [K02328]
* 105328785: DNA replication licensing factor mcm2 [K02540; EC 5.6.2.3]
* 105343172: zygotic DNA replication licensing factor mcm3 [K02541; EC 5.6.2.3]
* 105326850: zygotic DNA replication licensing factor mcm6-like [K02542; EC 5.6.2.3]
* 105347000: cell cycle checkpoint protein RAD1-like [K02830; EC 3.1.11.2]
* 105339269: DNA topoisomerase 3-beta-1 [K03165; EC 5.6.2.1]
* 105348065: DNA topoisomerase 3-alpha isoform X1 [K03165; EC 5.6.2.1]
* 105343553: DNA polymerase delta subunit 3 isoform X1 [K03504]
* 117680504: DNA polymerase delta subunit 3 [K03504]
* 105347002: DNA polymerase delta subunit 4 [K03505]
* 105319480: ATP-dependent helicase wrn-1-like isoform X1 [K03654; EC 5.6.2.4]
* 105324005: Bloom syndrome protein homolog [K03654; EC 5.6.2.4]
* 105328115: ATP-dependent DNA helicase RecQ isoform X1 [K03654; EC 5.6.2.4]
* 105328187: bifunctional 3'-5' exonuclease/ATP-dependent helicase WRN [K03654; EC 5.6.2.4]
* 105329363: ATP-dependent DNA helicase Q-like SIM [K03654; EC 5.6.2.4]
* 105334541: ATP-dependent DNA helicase Q-like SIM [K03654; EC 5.6.2.4]
* 105348008: probable ATP-dependent DNA helicase RecS [K03654; EC 5.6.2.4]
* 109617800: ATP-dependent DNA helicase RecQ [K03654; EC 5.6.2.4]
* 109617963: ATP-dependent DNA helicase Q-like SIM [K03654; EC 5.6.2.4]
* 109619424: probable ATP-dependent DNA helicase RecS [K03654; EC 5.6.2.4]
* 109621022: ATP-dependent DNA helicase Q-like 3 [K03654; EC 5.6.2.4]
* 117680959: uncharacterized protein [K03654; EC 5.6.2.4]
* 117685686: ATP-dependent DNA helicase RecQ-like [K03654; EC 5.6.2.4]
* 117685996: Werner syndrome ATP-dependent helicase homolog [K03654; EC 5.6.2.4]
* 117686899: ATP-dependent DNA helicase RecQ-like [K03654; EC 5.6.2.4]
* 117688168: ATP-dependent DNA helicase RecQ-like isoform X1 [K03654; EC 5.6.2.4]
* 117688812: ATP-dependent DNA helicase Q-like 3 [K03654; EC 5.6.2.4]
* 117689866: ATP-dependent DNA helicase Q-like 3 [K03654; EC 5.6.2.4]
* 117690569: ATP-dependent DNA helicase Q-like SIM isoform X1 [K03654; EC 5.6.2.4]
* 117690753: Werner syndrome ATP-dependent helicase-like [K03654; EC 5.6.2.4]
* 117693110: ATP-dependent DNA helicase Q-like 3 [K03654; EC 5.6.2.4]
* 136270166: uncharacterized protein [K03654; EC 5.6.2.4]
* 136270697: ATP-dependent DNA helicase RecQ-like [K03654; EC 5.6.2.4]
* 136273822: ATP-dependent DNA helicase RecQ-like [K03654; EC 5.6.2.4]
* 136273944: probable ATP-dependent DNA helicase RecS [K03654; EC 5.6.2.4]
* 136274098: uncharacterized protein [K03654; EC 5.6.2.4]
* 136274906: probable ATP-dependent DNA helicase RecS [K03654; EC 5.6.2.4]
* 136275520: uncharacterized protein [K03654; EC 5.6.2.4]
* 136275701: probable ATP-dependent DNA helicase RecS [K03654; EC 5.6.2.4]
* 136276317: ATP-dependent helicase wrn-1-like [K03654; EC 5.6.2.4]
* 136276396: uncharacterized protein [K03654; EC 5.6.2.4]
* 105332417: DNA repair protein RAD51 homolog 1 [K04482]
* 105317516: serine-protein kinase ATM isoform X1 [K04728; EC 2.7.11.1]
* 105319069: serine/threonine-protein kinase ATR isoform X1 [K06640; EC 2.7.11.1]
* 105318723: serine/threonine-protein kinase Chk2 [K06641; EC 2.7.11.1]
* 105320658: cell cycle checkpoint protein RAD17-like isoform X1 [K06662]
* 105335600: replication protein A 70 kDa DNA-binding subunit isoform X1 [K07466]
* 105342900: DNA mismatch repair protein Mlh1 isoform X1 [K08734]
* 105344641: DNA mismatch repair protein Msh6 isoform X1 [K08737]
* 105327701: breast cancer type 2 susceptibility protein homolog isoform X1 [K08775]
* 105321149: crossover junction endonuclease MUS81 isoform X1 [K08991; EC 3.1.22.-]
* 105324697: structure-specific endonuclease subunit SLX4-like [K10484]
* 105335216: ubiquitin-conjugating enzyme E2 N [K10580; EC 2.3.2.23]
* 105319253: E3 ubiquitin-protein ligase HERC2 isoform X1 [K10595; EC 2.3.2.26]
* 105336737: uncharacterized protein LOC105336737 isoform X1 [K10627; EC 2.3.2.27]
* 105347930: E3 ubiquitin-protein ligase RNF8 [K10667; EC 2.3.2.27]
* 105324607: BRCA1-associated RING domain protein 1 isoform X1 [K10683]
* 105346610: ubiquitin-conjugating enzyme E2 variant 1 [K10704]
* 105336157: DNA topoisomerase 2-binding protein 1-A [K10728]
* 105327842: ATP-dependent DNA helicase Q4 [K10730; EC 5.6.2.4]
* 117680720: ATP-dependent DNA helicase Q4-like [K10730; EC 5.6.2.4]
* 105338480: replication protein A 32 kDa subunit-A [K10739]
* 105342471: replication protein A 14 kDa subunit [K10740]
* 105332648: DNA replication ATP-dependent helicase/nuclease DNA2 isoform X1 [K10742; EC 5.6.2.3, 3.1.-.-]
* 105348164: exonuclease 1 [K10746; EC 3.1.-.-]
* 105320057: DNA ligase 1 [K10747; EC 6.5.1.1, 6.5.1.6, 6.5.1.7]
* 105348988: LOW QUALITY PROTEIN: double-strand break repair protein MRE11 [K10865]
* 117684366: double-strand break repair protein MRE11-like [K10865]
* 105348735: DNA repair protein RAD50 isoform X1 [K10866; EC 3.6.-.-]
* 105327116: nibrin isoform X2 [K10867]
* 105335935: DNA repair protein RAD51 homolog 3-like [K10870]
* 105344249: DNA repair protein RAD51 homolog 4 isoform X3 [K10871]
* 105329935: DNA repair and recombination protein RAD52 isoform X4 [K10873]
* 105342477: DNA repair and recombination protein RAD54-like [K10875; EC 5.6.2.-]
* 105338801: DNA repair and recombination protein RAD54B-like isoform X1 [K10877; EC 5.6.2.-]
* 105345074: DNA repair protein XRCC2 [K10879]
* 105333345: DNA repair protein XRCC3 [K10880]
* 105322792: 26S proteasome complex subunit SEM1 [K10881]
* 117683313: 26S proteasome complex subunit SEM1-like [K10881]
* 105341158: crossover junction endonuclease EME1 isoform X1 [K10882; EC 3.1.22.-]
* 109619435: crossover junction endonuclease EME1-like [K10882; EC 3.1.22.-]
* 105335431: Fanconi anemia group M protein [K10896]
* 105342911: Werner syndrome ATP-dependent helicase homolog isoform X1 [K10900; EC 5.6.2.4]
* 105332947: Bloom syndrome protein homolog [K10901; EC 5.6.2.4]
* 105346897: ATP-dependent DNA helicase Q-like 3 [K10901; EC 5.6.2.4]
* 105335240: ATP-dependent DNA helicase Q5 [K10902; EC 5.6.2.4]
* 117681425: ATP-dependent DNA helicase Q5-like [K10902; EC 5.6.2.4]
* 105322706: checkpoint protein HUS1 [K10903]
* 105322373: ATR-interacting protein isoform X2 [K10905]
* 105331341: recQ-mediated genome instability protein 1 [K10990]
* 105318649: cell cycle checkpoint control protein RAD9A isoform X1 [K10994; EC 3.1.11.2]
* 105325329: regulator of telomere elongation helicase 1-like [K11136; EC 5.6.2.3]
* 105320408: histone H2A [K11251]
* 105320412: histone H2A [K11251]
* 105320415: histone H2A [K11251]
* 105320418: histone H2A [K11251]
* 105320423: histone H2A [K11251]
* 105320427: histone H2A [K11251]
* 105320431: histone H2A [K11251]
* 105342310: histone H2A [K11251]
* 105344354: histone H2A [K11251]
* 105347164: core histone macro-H2A.1 isoform X1 [K11251]
* 109617243: histone H2A.V [K11251]
* 117681585: histone H2A [K11251]
* 117692397: histone H2A [K11251]
* 136272785: histone H2A [K11251]
* 136272792: histone H2A [K11251]
* 136272799: histone H2A [K11251]
* 136272803: histone H2A [K11251]
* 136272804: histone H2A [K11251]
* 136272808: histone H2A [K11251]
* 136272813: histone H2A [K11251]
* 136272818: histone H2A-like [K11251]
* 136272824: histone H2A [K11251]
* 136273867: histone H2A [K11251]
* 136273868: histone H2A [K11251]
* 136273870: histone H2A [K11251]
* 136273872: histone H2A [K11251]
* 136273874: histone H2A [K11251]
* 136273905: histone H2A [K11251]
* 136273906: histone H2A [K11251]
* 136273907: histone H2A [K11251]
* 136273908: histone H2A [K11251]
* 136273909: histone H2A [K11251]
* 136273910: histone H2A [K11251]
* 136273911: histone H2A-like [K11251]
* 105339473: sister chromatid cohesion protein PDS5 homolog B isoform X2 [K11267]
* 105320406: LOW QUALITY PROTEIN: histone H1-delta-like [K11275]
* 105320407: histone H1-delta-like [K11275]
* 105320417: LOW QUALITY PROTEIN: histone H1-delta [K11275]
* 105320422: histone H1-delta [K11275]
* 105320426: histone H1-delta [K11275]
* 105320430: histone H1-delta-like [K11275]
* 105323921: histone H1-delta [K11275]
* 105326474: histone H1-delta [K11275]
* 105331557: histone H1.2 [K11275]
* 117692399: histone H1-delta-like [K11275]
* 136272787: histone H1-delta-like [K11275]
* 136273877: histone H1-delta-like [K11275]
* 136273878: histone H1-delta-like [K11275]
* 136273880: histone H1-delta-like [K11275]
* 136273882: histone H1-delta-like [K11275]
* 136273885: histone H1-delta-like [K11275]
* 136273886: histone H1-delta-like [K11275]
* 105335265: lys-63-specific deubiquitinase BRCC36 [K11864; EC 3.4.19.-]
* 105331437: BRISC and BRCA1-A complex member 2 [K12173]
* 105342587: structure-specific endonuclease subunit slx1 [K15078; EC 3.6.1.-]
* 105326149: ATP-dependent DNA helicase PIF1 [K15255; EC 5.6.2.3]
* 117680294: uncharacterized protein LOC117680294 [K15255; EC 5.6.2.3]
* 117680357: ATP-dependent DNA helicase PIF1-like [K15255; EC 5.6.2.3]
* 117680717: uncharacterized protein LOC117680717 [K15255; EC 5.6.2.3]
* 117681478: uncharacterized protein LOC117681478 [K15255; EC 5.6.2.3]
* 117682572: uncharacterized protein LOC117682572 [K15255; EC 5.6.2.3]
* 117684851: ATP-dependent DNA helicase PIF1-like [K15255; EC 5.6.2.3]
* 117689029: uncharacterized protein LOC117689029 [K15255; EC 5.6.2.3]
* 117689350: ATP-dependent DNA helicase PIF1-like [K15255; EC 5.6.2.3]
* 117692450: ATP-dependent DNA helicase PIF1-like [K15255; EC 5.6.2.3]
* 117693113: ATP-dependent DNA helicase PIF1-like [K15255; EC 5.6.2.3]
* 117693136: ATP-dependent DNA helicase PIF1-like [K15255; EC 5.6.2.3]
* 105331841: flap endonuclease GEN homolog 1 [K15338; EC 3.1.-.-]
* 105333504: flap endonuclease GEN homolog 1 isoform X1 [K15338; EC 3.1.-.-]
* 105336236: Fanconi anemia group J protein homolog isoform X1 [K15362; EC 5.6.2.3]
* 136270028: RecQ-mediated genome instability protein 2 [K15365]
* 105342691: synaptonemal complex protein 3 [K19528]
* 105323223: DNA endonuclease RBBP8 [K20773; EC 3.1.-.-]
* 105344222: BRISC complex subunit Abraxas 2 [K20774]
* 105326152: BRISC and BRCA1-A complex member 1 [K20776]
* 105330677: E3 ubiquitin-protein ligase RNF168 [K20779; EC 2.3.2.31]
* 105329754: mediator of DNA damage checkpoint protein 1 [K20780]
* 105341325: tumor suppressor p53-binding protein 1 [K20915]
* 105343777: E3 SUMO-protein ligase NSE2 [K22756; EC 2.3.2.-]
* 105342055: fidgetin-like protein 1 isoform X1 [K22766; EC 5.6.2.-]
* 105334607: structural maintenance of chromosomes protein 5 [K22803]
* 105321610: structural maintenance of chromosomes protein 6 isoform X1 [K22804]
* 105321090: DNA repair-scaffolding protein isoform X1 [K22806]
* 105322383: non-structural maintenance of chromosomes element 1 homolog isoform X2 [K22817; EC 2.3.2.27]
* 105328542: non-structural maintenance of chromosomes element 3 homolog [K22823]
* 105337248: EP300-interacting inhibitor of differentiation 3 [K22825]
* 105332651: zinc finger SWIM domain-containing protein 7 [K25770]
* 105344197: uncharacterized protein LOC105344197 [K25771]
* 105345470: SMC5-SMC6 complex localization factor protein 1 [K26126]
* 105336331: SMC5-SMC6 complex localization factor protein 2 isoform X1 [K26127]
